Organism: Calditerrivibrio nitroreducens DSM 19672. Proteins placed by automatic annotation (unreviewed entries).

Sub-pathway: FMN from riboflavin (ATP route)
Step 1 of 1: riboflavin kinase (EC 2.7.1.26); FAD synthase (EC 2.7.7.2). Genes: Calni_0475 (E4TEY2)
  riboflavin + ATP = FMN + ADP + H(+) [RHEA:14357]
  FMN + ATP + H(+) = FAD + diphosphate [RHEA:17237]

Pathway: FMN biosynthesis (cofactor biosynthesis) in Calditerrivibrio nitroreducens DSM 19672.
